Siroheme biosynthesis in Gluconobacter wancherniae NBRC 103581

Class: Porphyrin-containing compound metabolism. Proteins placed by automatic annotation (unreviewed entries).

Sub-pathway: sirohydrochlorin from precorrin-2
Step 1 of 1: precorrin-2 dehydrogenase (EC 1.3.1.76). Genes: cysG (GWA01_24770, A0A511BA55)
  precorrin-2 + NAD(+) = sirohydrochlorin + NADH + 2 H(+) [RHEA:15613]
